Glyoxylate and dicarboxylate metabolism - Desulfoferula mesophila
KEGG pathway dmp00630
Organism: Desulfoferula mesophila (Prokaryotes > Bacteria > Thermodesulfobacteriota > Desulfoferula)
Derived from the reference map by orthology, which does not show that the pathway is active here.
Class: Metabolism > Carbohydrate metabolism

Propanoyl-CoA metabolism, propanoyl-CoA => succinyl-CoA (module M00741, partly present)
1) Propanoyl-CoA => (S)-Methylmalonyl-CoA. ATP + Propanoyl-CoA + HCO3- <=> ADP + Orthophosphate + (S)-Methylmalonyl-CoA (R01859, EC 6.4.1.3). Catalysed by propionyl-CoA carboxylase beta subunit: FAK_10570.
2) (S)-Methylmalonyl-CoA => (R)-Methylmalonyl-CoA. (R)-Methylmalonyl-CoA <=> (S)-Methylmalonyl-CoA (R02765, EC 5.1.99.1). Catalysed by methylmalonyl-CoA/ethylmalonyl-CoA epimerase: FAK_08210, FAK_18690, mceE (FAK_23500), FAK_34510.
3) (R)-Methylmalonyl-CoA <=> Succinyl-CoA (R00833, EC 5.4.99.2). Catalysed by methylmalonyl-CoA mutase, N-terminal domain: FAK_08190, FAK_10580, FAK_18680; methylmalonyl-CoA mutase, C-terminal domain: FAK_08200, FAK_10590, FAK_18670.

Further reactions
  Acetyl-CoA => Acetoacetyl-CoA. 2 Acetyl-CoA <=> CoA + Acetoacetyl-CoA (R00238, EC 2.3.1.9). Catalysed by acetyl-CoA C-acetyltransferase: FAK_00900, FAK_08280, FAK_16850, FAK_17880, FAK_18140, FAK_18710, FAK_23150, thl (FAK_25380), atoB (FAK_25390), FAK_26810, FAK_28850, FAK_38270, FAK_40310, FAK_40440.
  (R)-3-Hydroxybutanoyl-CoA => Crotonoyl-CoA. (R)-3-Hydroxybutanoyl-CoA <=> Crotonoyl-CoA + H2O (R03027, EC 4.2.1.55). Catalysed by 3-hydroxybutyryl-CoA dehydratase: FAK_17640.
  (2S)-Ethylmalonyl-CoA <=> (2R)-Ethylmalonyl-CoA (R09979, EC 5.1.99.1). Catalysed by methylmalonyl-CoA/ethylmalonyl-CoA epimerase: FAK_08210, FAK_18690, mceE, FAK_34510.
  2-Phosphoglycolate => Glycolate. 2-Phosphoglycolate + H2O <=> Glycolate + Orthophosphate (R01334, EC 3.1.3.18). Catalysed by phosphoglycolate phosphatase: FAK_15270, FAK_16490, FAK_34780.
  Glycolate + Oxygen <=> Glyoxylate + Hydrogen peroxide (R00475, EC 1.1.3.15). Catalysed by glycolate dehydrogenase FAD-linked subunit: FAK_04510, glcD (FAK_16800), glcD-1 (FAK_17470), glcD-1 (FAK_21920), glcD (FAK_28120), glcD-1 (FAK_37810); glycolate dehydrogenase iron-sulfur subunit: glcF-1 (FAK_16790), FAK_28130.
  Hydrogen peroxide => Oxygen. 2 Hydrogen peroxide <=> Oxygen + 2 H2O (R00009, EC 1.11.1.6). Catalysed by catalase: katA (FAK_38220).
  Glyoxylate + L-Glutamate => 2-Oxoglutarate + Glycine. Glycine + 2-Oxoglutarate <=> Glyoxylate + L-Glutamate (R00372, EC 2.6.1.44). Catalysed by alanine-glyoxylate transaminase / serine-glyoxylate transaminase / serine-pyruvate transaminase: FAK_01430.
  Glyoxylate => Glycine. L-Alanine + Glyoxylate <=> Pyruvate + Glycine (R00369, EC 2.6.1.44). Catalysed by alanine-glyoxylate transaminase / serine-glyoxylate transaminase / serine-pyruvate transaminase: FAK_01430.
  Glycine => L-Serine. 5,10-Methylenetetrahydrofolate + Glycine + H2O <=> Tetrahydrofolate + L-Serine (R00945, EC 2.1.2.1). Catalysed by glycine hydroxymethyltransferase: glyA (FAK_37840).
  L-Serine + Glyoxylate <=> Hydroxypyruvate + Glycine (R00588, EC 2.6.1.45). Catalysed by alanine-glyoxylate transaminase / serine-glyoxylate transaminase / serine-pyruvate transaminase: FAK_01430.
  Hydroxypyruvate => D-Glycerate. D-Glycerate + NAD+ <=> Hydroxypyruvate + NADH + H+ (R01388, EC 1.1.1.26). Catalysed by glyoxylate reductase: FAK_02910.
  Glycine => Ammonia. Glycine + Tetrahydrofolate + NAD+ <=> 5,10-Methylenetetrahydrofolate + Ammonia + CO2 + NADH + H+ (R01221, EC 1.4.1.27). Catalysed by glycine cleavage system P protein (glycine dehydrogenase) subunit 1: gcvPA (FAK_29920); glycine cleavage system P protein (glycine dehydrogenase) subunit 2: gcvPB (FAK_29910); dihydrolipoyl dehydrogenase: acoL (FAK_08370), FAK_17430, FAK_25900; glycine cleavage system T protein (aminomethyltransferase): FAK_29940; glycine cleavage system H protein: gcvH (FAK_04500), gcvH (FAK_17410), gcvH (FAK_17500), gcvH (FAK_21890), gcvH (FAK_29930), gcvH (FAK_38710).
  Citrate <=> cis-Aconitate. Citrate <=> cis-Aconitate + H2O (R01325, EC 4.2.1.3). Catalysed by aconitate hydratase: FAK_23260.
  cis-Aconitate <=> Isocitrate. Isocitrate <=> cis-Aconitate + H2O (R01900, EC 4.2.1.3). Catalysed by aconitate hydratase: FAK_23260.
  (S)-Malate <=> Oxaloacetate. (S)-Malate + NAD+ <=> Oxaloacetate + NADH + H+ (R00342, EC 1.1.1.37). Catalysed by malate dehydrogenase: mdh (FAK_27180).
  Formate <=> CO2. Formate + NAD+ <=> H+ + CO2 + NADH (R00519, EC 1.17.1.9). Catalysed by formate dehydrogenase subunit gamma: FAK_31480.
  Glycolate => Glyoxylate. Glycolate + Acceptor <=> Glyoxylate + Reduced acceptor (R00476, EC 1.1.99.14). Catalysed by glycolate dehydrogenase FAD-linked subunit: FAK_04510, glcD, glcD-1; glycolate dehydrogenase iron-sulfur subunit: glcF-1, FAK_28130.
  Glycolate <=> Glyoxylate. Glycolate + NAD+ <=> Glyoxylate + NADH + H+ (R00717, EC 1.1.1.26). Catalysed by glyoxylate reductase: FAK_02910.
  L-Glutamate => L-Glutamine. ATP + L-Glutamate + Ammonia <=> ADP + Orthophosphate + L-Glutamine (R00253, EC 6.3.1.2). Catalysed by glutamine synthetase: glnA (FAK_11010).
  D-Glycerate => 2-Phospho-D-glycerate. D-Glycerate + ATP <=> 2-Phospho-D-glycerate + ADP (R08572, EC 2.7.1.165). Catalysed by glycerate 2-kinase: FAK_02500, FAK_27850.
  Acetate => Acetyl-CoA. ATP + Acetate + CoA <=> AMP + Diphosphate + Acetyl-CoA (R00235, EC 6.2.1.1). Catalysed by acetyl-CoA synthetase: acsA (FAK_12890), acsA (FAK_13130).
  (R,R)-Tartaric acid <=> Oxaloacetate. (R,R)-Tartaric acid <=> Oxaloacetate + H2O (R00339, EC 4.2.1.32). Catalysed by L(+)-tartrate dehydratase alpha subunit: FAK_22040; L(+)-tartrate dehydratase beta subunit: ttdB (FAK_22030).
  meso-Tartaric acid <=> 2-Hydroxy-3-oxosuccinate. meso-Tartaric acid + NAD+ <=> 2-Hydroxy-3-oxosuccinate + NADH + H+ (R02545, EC 1.1.1.93). Catalysed by tartrate dehydrogenase/decarboxylase / D-malate dehydrogenase: FAK_08470.
  (R,R)-Tartaric acid <=> 2-Hydroxy-3-oxosuccinate. (R,R)-Tartaric acid + NAD+ <=> 2-Hydroxy-3-oxosuccinate + NADH + H+ (R06180, EC 1.1.1.93). Catalysed by tartrate dehydrogenase/decarboxylase / D-malate dehydrogenase: FAK_08470.

Modules complete in this genome
  Glycine cleavage system (M00621)
